DNA damage response > mismatch repair (MMR) > MSH2-x mismatch repair heterodimer components > component MSH6
Eucalyptus grandis, MapMan bin assignment (PLAZA 5.0)

Identifier: 14.7.1.3
Parent bin: DNA damage response > mismatch repair (MMR) > MSH2-x mismatch repair heterodimer components

Genes assigned to this bin (1):
- LOC104426818 (DNA mismatch repair protein MSH6)
